Tetrahydrofolate interconversion in Hanstruepera neustonica

Class: One-carbon metabolism. Proteins placed by automatic annotation (unreviewed entries).

Member: glycine hydroxymethyltransferase (EC 2.1.2.1). Genes: glyA (C1T31_10955, A0A2K1DX94)
  (6R)-5,10-methylene-5,6,7,8-tetrahydrofolate + glycine + H2O = (6S)-5,6,7,8-tetrahydrofolate + L-serine [RHEA:15481]
Member: methylenetetrahydrofolate reductase (NADH) (EC 1.5.1.54); methylenetetrahydrofolate reductase [NAD(P)H] (EC 1.5.1.20). Genes: metF (C1T31_06250, A0A2K1E1D3)
  (6S)-5-methyl-5,6,7,8-tetrahydrofolate + NAD(+) = (6R)-5,10-methylene-5,6,7,8-tetrahydrofolate + NADH + H(+) [RHEA:19821]
Member: formate--tetrahydrofolate ligase (EC 6.3.4.3). Genes: fhs (C1T31_12750, A0A2K1DVW5)
  (6S)-5,6,7,8-tetrahydrofolate + formate + ATP = (6R)-10-formyltetrahydrofolate + ADP + phosphate [RHEA:20221]
Member: methylenetetrahydrofolate dehydrogenase (NADP(+)) (EC 1.5.1.5); methenyltetrahydrofolate cyclohydrolase (EC 3.5.4.9). Genes: folD (C1T31_07965, A0A2K1DZI1)
  (6R)-5,10-methylene-5,6,7,8-tetrahydrofolate + NADP(+) = (6R)-5,10-methenyltetrahydrofolate + NADPH [RHEA:22812]
  (6R)-5,10-methenyltetrahydrofolate + H2O = (6R)-10-formyltetrahydrofolate + H(+) [RHEA:23700]
